Organism: Corynebacterium epidermidicanis. Proteins placed by automatic annotation (unreviewed entries).

Member: tRNA-guanosine(34) preQ1 transglycosylase (EC 2.4.2.29). Genes: tgt (CEPID_01150, A0A0G3GLX8)
  7-aminomethyl-7-carbaguanine + guanosine(34) in tRNA = 7-aminomethyl-7-carbaguanosine(34) in tRNA + guanine [RHEA:24104]

Pathway: tRNA-queuosine biosynthesis (trna modification) in Corynebacterium epidermidicanis.
